cinnamoyl-CoA biosynthesis

Organism: Capsella grandiflora
Source: CgrandifloraCyc enzyme list, placed on PMN pathways by enzyme name (computationally predicted pathway/genome database)

Steps:
1. L-phenylalanine => trans-cinnamate + ammonium (EC 4.3.1.25, 4.3.1.24; PHENYLALANINE-AMMONIA-LYASE-RXN)
   enzyme: phenylalanine ammonia-lyase, encoded by Cagra.0666s0041, Cagra.0834s0049, Cagra.0612s0051
2. trans-cinnamate + coenzyme A + ATP => (E)-cinnamoyl-CoA + AMP + diphosphate (EC 6.2.1; RXN-2001)
   no enzyme is linked to this step in the database

Genes (3): Cagra.0666s0041, Cagra.0834s0049, Cagra.0612s0051

Identifier: PWY-6457
Synonyms: (E)-cinnamoyl-CoA biosynthesis; trans-cinnamoyl-coenzyme A biosynthesis; cinnamoyl-CoA biosynthesis
Pathway class: Aromatic Compound Biosynthesis; Cinnamate Biosynthesis
Linked pathways: salicylate -> volatile benzenoid biosynthesis I (ester formation); benzoyl-CoA -> volatile benzenoid biosynthesis I (ester formation)
Evidence in the reference record: experimental
References: PMID 12502351, 12082112, 12511484, 19896942

Summary (from the reference record of this pathway):
General Background (E)-cinnamoyl-CoA and the closely related compound, 4-coumaroyl-CoA are important precursors to a number of compound classes, including phenylpropanoids, flavonoids, and volatile benzenoids in plants and polyketides in plants and bacteria [PMID 12502351, 19258320]. Members of these classes can play many roles, for instance as defense, signaling, pigment, and aroma compounds. About This Pathway Both (E)-cinnamoyl-CoA and 4-coumaroyl-CoA are derived from trans-cinnamate produced from L-phenylalanine by the activity of a phenylalanine ammonia lysase (PAL). Their only structural difference is the presence of a hydroxyl group in the 4-position on the benzene ring. If the hydroxyl group is added directly to trans-cinnamate, then 4-coumaroyl-CoA can be made without a (E)-cinnamoyl-CoA intermediate (see phenylpropanoid biosynthesis, initial reactions and phenylpropanoid biosynthesis). However, as shown in this pathway, trans-cinnamate can be also be a direct substrate for a CoA ligase. In some cases, the (E)-cinnamoyl-CoA generated by this enzyme may be used directly in secondary metabolic pathways (e.g. benzoate biosynthesis I (CoA-dependent, β-oxidative), pinobanksin biosynthesis), however, it may also be used to produce 4-coumaroyl-CoA through a late hydroxylation (e.g. curcuminoid biosynthesis). Although PAL has been well-characterized in plants since its initial discovery in 1961 [PMID 14458851], it wasn't until much later than an enzyme believed to be responsible for catalyzing the second step in this pathway was first identified in bacteria [PMID 12502351]. In plants, the first step in this pathway is often rate limiting, for example, in the production of flavonoids. Therefore, expression levels and activity levels of PAL are often highly regulated and changes are induced by different stresses (rev. in [PMID 17612622], ex. in [PMID 16456646]).
